Organism: Ktedonospora formicarum. Proteins placed by automatic annotation (unreviewed entries).

Member: UDP-glucose--hexose-1-phosphate uridylyltransferase (EC 2.7.7.12). Genes: galT (KSX_79810, A0A8J3ICL3)
  alpha-D-galactose 1-phosphate + UDP-alpha-D-glucose = alpha-D-glucose 1-phosphate + UDP-alpha-D-galactose [RHEA:13989]
Member: UDP-glucose 4-epimerase (EC 5.1.3.2). Genes: KSX_22710 (A0A8J3HZZ9), GalE (KSX_79800, A0A8J3I426)
  UDP-alpha-D-glucose = UDP-alpha-D-galactose [RHEA:22168]
Other members. Genes: KSX_81930 (A0A8J3MYT9)

Pathway: galactose metabolism (carbohydrate metabolism) in Ktedonospora formicarum.
